MapMan bin: Amino acid metabolism > biosynthesis > pyruvate family > alanine > alanine aminotransferase
Species: Avicennia marina
Database: MapMan bin assignment (PLAZA 5.0)
Identifier: 4.1.3.1.1
Parent bin: Amino acid metabolism > biosynthesis > pyruvate family > alanine

Genes assigned to this bin (3):
- MSTRG.10911
- MSTRG.10912
- MSTRG.9542
